DNA replication - Pseudoalteromonas aliena
KEGG pathway paln03030
Organism: Pseudoalteromonas aliena (Prokaryotes > Bacteria > other Gammaproteobacteria > Pseudoalteromonas)
Projected from a reference pathway through KEGG orthologs, so not all of it need apply to this organism.
Only part of this genome's gene assignments is listed here.
Class: Genetic Information Processing > Replication and repair

A complex network of interacting proteins and enzymes is required for DNA replication. Generally, DNA replication follows a multistep enzymatic pathway. At the DNA replication fork, a DNA helicase (DnaB or MCM complex) precedes the DNA synthetic machinery and unwinds the duplex parental DNA in cooperation with the SSB or RPA. On the leading strand, replication occurs continuously in a 5 to 3 direction, whereas on the lagging strand, DNA replication occurs discontinuously by synthesis and joining of short Okazaki fragments. In prokaryotes, the leading strand replication apparatus consists of a DNA polymerase (pol III core), a sliding clamp (beta), and a clamp loader (gamma delta complex). The DNA primase (DnaG) is needed to form RNA primers. Normally, during replication of the lagging-strand DNA template, an RNA primer is removed either by an RNase H or by the 5 to 3 exonuclease activity of DNA pol I, and the DNA ligase joins the Okazaki fragments. In eukaryotes, three DNA polymerases (alpha, delta, and epsilon) have been identified. DNA primase forms a permanent complex with DNA polymerase alpha. PCNA and RFC function as a clamp and a clamp loader. FEN 1 and RNase H1 remove the RNA from the Okazaki fragments and DNA ligase I joins the DNA.

## Genes
* ligA (B0W48_19025): DNA ligase (NAD(+)) LigA [K01972; EC 6.5.1.2]
* B0W48_11475: replicative DNA helicase [K02314; EC 5.6.2.3]
* B0W48_10390: DNA primase [K02316; EC 2.7.7.101]
* B0W48_10095: DNA polymerase I [K02335; EC 2.7.7.7]
* B0W48_13605: DNA polymerase III subunit alpha [K02337; EC 2.7.7.7]
* B0W48_08285: DNA polymerase III subunit beta [K02338; EC 2.7.7.7]
* B0W48_11535: DNA polymerase III subunit chi [K02339; EC 2.7.7.7]
* B0W48_19370: DNA polymerase III subunit delta [K02340; EC 2.7.7.7]
* B0W48_18660: DNA polymerase III subunit delta' [K02341; EC 2.7.7.7]
* B0W48_04540: DNA polymerase III subunit epsilon [K02342; EC 2.7.7.7]
* B0W48_14165: DNA polymerase III subunit epsilon [K02342; EC 2.7.7.7]
* B0W48_14310: DNA polymerase III subunit epsilon [K02342; EC 2.7.7.7]
* B0W48_16940: DNA polymerase III subunit epsilon [K02342; EC 2.7.7.7]
* B0W48_15335: AAA family ATPase [K02343; EC 2.7.7.7]
* B0W48_14305: ribonuclease HI [K03469; EC 3.1.26.4]
* B0W48_13600: ribonuclease HII [K03470; EC 3.1.26.4]
